Regulon: Csa09g070090 targets
Species: Camelina sativa
Database: PlantRegMap
Method: promoter motif matches that lie in conserved elements or pass the FunTFBS conservation filter

Targets with a functional binding site (FunTFBS) (736):
Csa20g079510, Csa04g038880, Csa04g009960, Csa05g011410, Csa09g003020, Csa06g016730, Csa01g013790, Csa06g037520, Csa11g087300, Csa14g007180, Csa11g053730, Csa10g004480, Csa09g091940, Csa03g046770, Csa19g014340, Csa06g051920, Csa05g041970, Csa13g002710, Csa05g005540, Csa03g059170, Csa20g039460, Csa02g067530, Csa16g045970, Csa19g054290, Csa02g076690,
Csa11g009350, Csa06g020320, Csa19g016890, Csa08g004890, Csa12g040570, Csa19g014890, Csa15g003750, Csa01g010630, Csa10g028820, Csa00666s050, Csa06g052670, Csa17g042180, Csa17g008170, Csa16g050750, Csa16g014790, Csa03g023300, Csa19g005220, Csa11g013550, Csa13g028690, Csa14g051320, Csa03g033860, Csa05g014260, Csa03g031020, Csa06g026150, Csa01g035980,
Csa17g009260, Csa08g060360, Csa03g059570, Csa04g062890, Csa01g005980, Csa12g033930, Csa19g006390, Csa06g028400, Csa18g020350, Csa03g021700, Csa15g011300, Csa08g055090, Csa01g024380, Csa14g032390, Csa03g053800, Csa19g013310, Csa06g020790, Csa05g017320, Csa17g014730, Csa14g030850, Csa19g014350, Csa06g051380, Csa05g002670, Csa20g002880, Csa13g011270,
Csa04g062430, Csa07g052290, Csa17g051580, Csa07g011460, Csa11g027740, Csa18g031570, Csa05g044650, Csa07g011240, Csa02g075130, Csa09g062320, Csa11g003000, Csa15g019500, Csa10g001390, Csa12g002800, Csa17g090400, Csa14g024770, Csa11g085740, Csa08g061780, Csa01g044950, Csa16g037960, Csa09g011660, Csa19g029320, Csa14g060230, Csa08g006970, Csa19g016880,
Csa18g021930, Csa18g032350, Csa11g011580, Csa07g040420, Csa14g053150, Csa03g027570, Csa04g035640, Csa20g005350, Csa02g075450, Csa08g005520, Csa01g017220, Csa11g020510, Csa16g041360, Csa10g003510, Csa03g002800, Csa14g038210, Csa17g094490, Csa02g059020, Csa16g051000, Csa10g047400, Csa08g058090, Csa03g020170, Csa11g090740, Csa11g092090, Csa19g012200,
Csa09g078520, Csa12g030140, Csa08g055230, Csa01g012520, Csa06g051100, Csa14g001950, Csa09g086560, Csa01g002790, Csa10g027210, Csa08g010990, Csa18g039380, Csa16g018930, Csa20g012530, Csa07g050720, Csa14g049260, Csa06g024230, Csa13g010110, Csa02g055830, Csa06g002230, Csa17g005570, Csa17g092610, Csa10g019470, Csa04g002880, Csa17g094050, Csa08g053090,
Csa16g044770, Csa05g003200, Csa20g041260, Csa07g046700, Csa17g051740, Csa04g040720, Csa16g037820, Csa13g054630, Csa06g043960, Csa11g082620, Csa06g001210, Csa16g047350, Csa18g026850, Csa01g011800, Csa14g049030, Csa16g002470, Csa12g014600, Csa02g064090, Csa06g026710, Csa03g027560, Csa00609s010, Csa20g015690, Csa16g012060, Csa14g020550, Csa20g011510,
Csa20g006920, Csa15g049860, Csa02g075530, Csa11g024160, Csa05g076250, Csa06g034390, Csa18g039910, Csa04g029860, Csa08g037360, Csa11g011510, Csa06g050660, Csa11g091160, Csa13g057510, Csa06g027880, Csa19g015170, Csa09g099340, Csa05g016240, Csa02g061300, Csa14g022220, Csa06g052120, Csa17g019520, Csa17g047240, Csa14g055110, Csa19g048270, Csa11g070320,
Csa13g012150, Csa17g009270, Csa07g033830, Csa05g023150, Csa02g037210, Csa11g071030, Csa17g088380, Csa16g050730, Csa07g058420, Csa09g003150, Csa17g001720, Csa12g016290, Csa04g054810, Csa18g030160, Csa18g022860, Csa08g053670, Csa02g065760, Csa17g070520, Csa08g059290, Csa18g009420, Csa11g032780, Csa02g004900, Csa12g016090, Csa13g009970, Csa19g005250,
Csa18g034070, Csa18g034730, Csa18g031560, Csa05g016610, Csa08g061790, Csa17g016790, Csa12g049830, Csa19g040950, Csa07g047680, Csa18g025090, Csa01g004870, Csa12g029830, Csa10g004510, Csa17g027040, Csa13g007030, Csa15g023410, Csa02g068010, Csa20g050370, Csa14g042540, Csa03g004480, Csa20g042720, Csa02g051280, Csa02g005810, Csa03g017850, Csa17g034850,
Csa03g032390, Csa01g038430, Csa14g007250, Csa17g002220, Csa08g042830, Csa04g044600, Csa03g022550, Csa03g018830, Csa15g003260, Csa15g014450, Csa04g042610, Csa18g002690, Csa19g013130, Csa11g004980, Csa03g011400, Csa20g012540, Csa19g013300, Csa01g034870, Csa15g015190, Csa20g018440, Csa06g006800, Csa03g016500, Csa19g047670, Csa14g032720, Csa20g011900,
Csa08g024150, Csa17g041980, Csa15g056810, Csa07g053100, Csa02g011170, Csa03g058940, Csa16g044780, Csa15g015490, Csa09g052910, Csa03g053790, Csa12g025000, Csa03g033690, Csa01g015770, Csa12g083780, Csa06g037530, Csa13g047850, Csa06g008640, Csa06g023930, Csa17g050230, Csa09g052970, Csa17g019530, Csa13g007360, Csa08g057910, Csa09g009020, Csa18g023500,
Csa08g058100, Csa05g003740, Csa05g014690, Csa08g054540, Csa06g038530, Csa03g007140, Csa09g085070, Csa06g016810, Csa09g008690, Csa20g038580, Csa07g005460, Csa11g103320, Csa04g011960, Csa03g040480, Csa09g052990, Csa03g048600, Csa10g011480, Csa12g049690, Csa08g017260, Csa04g016720, Csa02g008000, Csa17g043650, Csa01g011620, Csa15g034730, Csa09g095240,
Csa10g011680, Csa08g051900, Csa12g049590, Csa04g018600, Csa15g016620, Csa06g052680, Csa17g021430, Csa18g003660, Csa16g040280, Csa12g022400, Csa01g023270, Csa15g060780, Csa05g029990, Csa03g039110, Csa06g053250, Csa05g031750, Csa04g037750, Csa14g017410, Csa11g102800, Csa03g031100, Csa14g031080, Csa08g001430, Csa04g053970, Csa19g046630, Csa05g023100,
Csa11g005030, Csa02g062100, Csa11g016270, Csa14g043960, Csa20g027040, Csa14g064390, Csa17g026120, Csa13g001240, Csa15g032010, Csa14g006160, Csa14g036780, Csa18g035580, Csa18g032340, Csa12g003770, Csa06g051910, Csa07g001380, Csa15g002820, Csa15g008140, Csa11g018790, Csa18g037000, Csa06g021510, Csa08g057810, Csa04g011370, Csa04g049140, Csa06g053420,
Csa10g016400, Csa09g090400, Csa11g014320, Csa19g014610, Csa06g038310, Csa03g047110, Csa16g042290, Csa09g052670, Csa15g009300, Csa05g034380, Csa14g038650, Csa04g030920, Csa15g084320, Csa19g039880, Csa01g019450, Csa10g012120, Csa05g026790, Csa01g036470, Csa06g043590, Csa15g015200, Csa09g071580, Csa06g050520, Csa17g071080, Csa09g087350, Csa17g015950,
Csa13g002720, Csa04g041210, Csa04g002260, Csa01g032310, Csa12g068240, Csa17g008180, Csa14g002900, Csa13g002700, Csa01g002340, Csa20g060900, Csa15g033590, Csa14g008440, Csa09g086570, Csa07g011510, Csa18g028580, Csa11g005060, Csa03g019460, Csa18g040300, Csa13g007690, Csa18g028820, Csa14g030860, Csa05g005520, Csa06g029090, Csa01g002780, Csa06g033220,
Csa04g008120, Csa04g062580, Csa14g024330, Csa12g011360, Csa02g047610, Csa09g048000, Csa11g015950, Csa19g013110, Csa02g072080, Csa19g015570, Csa07g062640, Csa18g031630, Csa08g042840, Csa11g017880, Csa05g032100, Csa17g024480, Csa03g006240, Csa02g075410, Csa02g044710, Csa04g050810, Csa08g059100, Csa02g004890, Csa15g014200, Csa09g062700, Csa03g005940,
Csa20g003990, Csa11g089450, Csa14g055120, Csa04g019900, Csa03g015540, Csa14g049460, Csa15g060810, Csa02g020380, Csa06g029180, Csa09g095230, Csa07g011230, Csa04g062010, Csa11g020690, Csa17g009220, Csa05g085180, Csa15g027740, Csa01g012510, Csa15g011060, Csa05g018470, Csa03g017790, Csa13g029090, Csa19g013330, Csa13g002730, Csa01g043840, Csa04g030810,
Csa02g024560, Csa09g087200, Csa09g050300, Csa11g025950, Csa03g014480, Csa07g049800, Csa09g003010, Csa18g010580, Csa05g095170, Csa03g029300, Csa06g015230, Csa10g010760, Csa03g017860, Csa05g040950, Csa04g065060, Csa07g012070, Csa10g007860, Csa13g036320, Csa03g023270, Csa08g057830, Csa03g007300, Csa12g022640, Csa12g069770, Csa14g013680, Csa06g034380,
Csa04g063450, Csa15g018170, Csa08g001080, Csa19g025290, Csa16g012240, Csa16g020400, Csa04g039960, Csa14g049710, Csa11g092670, Csa12g003760, Csa16g048900, Csa08g053660, Csa11g101250, Csa03g062190, Csa09g084830, Csa08g001070, Csa17g024780, Csa15g016630, Csa10g028440, Csa07g048450, Csa03g036550, Csa16g050720, Csa11g004200, Csa08g059090, Csa03g016490,
Csa17g029240, Csa04g002320, Csa10g008790, Csa03g051350, Csa18g042010, Csa09g080860, Csa19g031360, Csa03g034720, Csa04g063440, Csa08g063560, Csa01g016300, Csa12g042460, Csa07g035760, Csa12g020340, Csa02g041710, Csa15g071530, Csa07g043090, Csa11g032620, Csa05g003050, Csa02g067670, Csa11g091060, Csa08g049800, Csa09g090140, Csa10g042630, Csa19g036400,
Csa01g025370, Csa11g064880, Csa17g023320, Csa11g017430, Csa18g025100, Csa15g014190, Csa05g017480, Csa07g064130, Csa09g084110, Csa07g065160, Csa17g067000, Csa05g089330, Csa15g026450, Csa19g013230, Csa11g088570, Csa19g020420, Csa08g012050, Csa07g001020, Csa15g052690, Csa09g007170, Csa02g057910, Csa17g020600, Csa11g008640, Csa11g004240, Csa10g006230,
Csa14g007240, Csa17g034650, Csa07g013140, Csa03g001950, Csa13g011050, Csa05g031740, Csa08g052890, Csa18g034410, Csa14g007230, Csa01g027240, Csa14g023730, Csa12g081720, Csa17g016330, Csa16g008590, Csa16g030410, Csa11g082610, Csa08g063520, Csa07g062630, Csa16g009320, Csa05g014940, Csa03g017220, Csa05g095930, Csa06g031230, Csa13g011040, Csa04g002390,
Csa04g066520, Csa02g057890, Csa05g014850, Csa19g036810, Csa05g013550, Csa17g003760, Csa11g085750, Csa11g020770, Csa11g009660, Csa11g104430, Csa10g042970, Csa10g038580, Csa01g012160, Csa05g012130, Csa15g027730, Csa17g025280, Csa06g006280, Csa17g073130, Csa17g094260, Csa16g037970, BTF3, Csa20g063180, Csa19g014950, Csa14g044250, Csa17g045880,
Csa15g021670, Csa11g065600, Csa09g095260, Csa16g039110, Csa17g034610, Csa07g008870, Csa08g003150, Csa04g042920, Csa06g052460, Csa03g006770, Csa07g023800, Csa07g060110, Csa14g066140, Csa03g017590, Csa10g049130, Csa04g002890, Csa09g087340, Csa02g051880, Csa09g097010, Csa11g043220, Csa20g081150, Csa18g003670, Csa20g057450, Csa04g062420, Csa14g035770,
Csa14g039280, Csa13g056540, Csa04g050330, Csa11g102370, Csa02g001940, Csa16g015220, Csa04g002300, Csa09g083900, Csa03g005950, Csa09g068780, Csa02g075540, Csa12g004010, Csa18g034310, Csa20g006640, Csa15g011290, Csa11g004290, Csa14g018910, Csa04g006410, Csa06g021500, Csa19g036510, Csa16g035980, Csa02g061290, Csa09g090150, Csa03g061060, Csa13g025150,
Csa01g010640, Csa12g010030, Csa04g002340, Csa06g050510, Csa13g007960, Csa15g002880, Csa03g005650, Csa05g002430, Csa04g052590, Csa06g051080, Csa16g039100, Csa10g018790, Csa20g006650, Csa19g005240, Csa13g025250, Csa11g070530, Csa18g002670, Csa11g004280, Csa04g066030, Csa17g029230, Csa16g057240, Csa13g002690, Csa19g036820, Csa19g015560, Csa17g069250,
Csa11g081170, Csa11g043050, Csa15g075830, Csa11g008780, Csa15g002430, Csa09g051470, Csa11g103740, Csa20g026870, Csa05g009330, Csa05g035470, Csa07g034450, Csa08g029790, Csa04g034430, Csa11g012340, Csa15g014810, Csa17g011670, Csa13g028090, Csa03g021610, Csa05g002250, Csa04g013660, Csa11g074710, Csa10g013010, Csa15g009290, Csa05g076350, Csa02g075510,
Csa13g019030, Csa12g017910, Csa09g058970, Csa07g058390, Csa12g002980, Csa13g024800, Csa07g013610, Csa05g015480, Csa01g019080, Csa01g021730, Csa15g011080
